# RNA processing > organelle machinery > RNA modification > C-to-U RNA editing > PPR-type RNA editing factor activities > RNA editing factor (PDM2)

Organism: Gossypium hirsutum
Source: MapMan bin assignment (PLAZA 5.0)

Genes assigned to this bin (2):
- Gohir.A03G193600
- Gohir.D02G214700

Identifier: 16.11.3.3.4.60
Parent bin: RNA processing > organelle machinery > RNA modification > C-to-U RNA editing > PPR-type RNA editing factor activities
